Organism: Aspergillus wentii DTO 134E9. Proteins placed by automatic annotation (unreviewed entries).

Sub-pathway: L-cysteine from L-homocysteine and L-serine
Step 1 of 2: cystathionine beta-synthase (EC 4.2.1.22). Genes: ASPWEDRAFT_43762 (A0A1L9RA21)
  L-homocysteine + L-serine = L,L-cystathionine + H2O [RHEA:10112]

Pathway: L-cysteine biosynthesis (amino-acid biosynthesis) in Aspergillus wentii DTO 134E9.
